Streptococcus pneumoniae D39: transport reactions

Source: SPNE373153Cyc

Reactions:
- Cu2+ [in] + ATP [in] + H2O [in] <=> Cu2+ [out] + ADP [in] + phosphate [in] + H+ [in] (EC 3.6.3.4; 3.6.3.4-RXN)
   enzyme: cation-transporting ATPase, E1-E2 family protein, encoded by SPD_0635; located in cytoplasm
- ATP [in] + H2O [in] + phosphate [out] => ADP [in] + 2 phosphate [in] + H+ [in] (EC 3.6.3.27; 3.6.3.27-RXN; location: plasma membrane (sensu Gram-positive Bacteria))
   enzyme: phosphate ABC transporter substrate-binding protein, encoded by pstS (SPD_1910); located in unknown space; evidence: computational
   enzyme: predicted ATP-driven transporter of phosphate, encoded by SPD_1232 + SPD_1231 + SPD_1230 + SPD_1229 + SPD_1228; evidence: computational
   enzyme: predicted ABC transporter of phosphate, encoded by pstA (SPD_1912) + pstC (SPD_1911); evidence: computational
   enzyme: phosphate transporter ATP-binding protein, encoded by pstB (SPD_1913); located in cytoplasm
- phosphoenolpyruvate [in] + cellobiose [out] <=> pyruvate [in] + 6-phospho-β-D-glucosyl-(1,4)-D-glucose [in] (RXNIX6-10; location: plasma membrane (sensu Gram-positive Bacteria))
   enzyme: PTS system cellobiose transporter subunit IIB, encoded by celB (SPD_0279); located in cytoplasm; evidence: computational
- phosphoenolpyruvate [in] + sorbose [out] => pyruvate [in] + sorbose [in] (RXNIX6-11; location: plasma membrane (sensu Gram-positive Bacteria))
   enzyme: PTS system, mannose/fructose/sorbose family protein, IID component, encoded by SPD_0262; located in cytoplasm; evidence: computational
- phosphoenolpyruvate [in] + fructose [out] => pyruvate [in] + fructose [in] (RXNIX6-12; location: plasma membrane (sensu Gram-positive Bacteria))
   enzyme: PTS system, mannose/fructose/sorbose family protein, IID component, encoded by SPD_0262; located in cytoplasm; evidence: computational
- phosphoenolpyruvate [in] + D-mannose [out] => pyruvate [in] + D-mannose [in] (RXNIX6-13; location: plasma membrane (sensu Gram-positive Bacteria))
   enzyme: PTS system, mannose/fructose/sorbose family protein, IID component, encoded by SPD_0262; located in cytoplasm; evidence: computational
- phosphoenolpyruvate [in] + L-ascorbate [out] <=> pyruvate [in] + L-ascorbate-6-phosphate [in] (RXNIX6-15; location: plasma membrane (sensu Gram-positive Bacteria))
   enzyme: PTS system ascorbate-specific transporter subunit IIC, encoded by ulaA (SPD_1959); located in cytoplasm; evidence: computational
- phosphoenolpyruvate [in] + L-ascorbate [out] <=> pyruvate [in] + L-ascorbate-6-phosphate [in] (RXNIX6-18; location: plasma membrane (sensu Gram-positive Bacteria))
   enzyme: PTS system ascorbate-specific transporter subunit IIC, encoded by SPD_1847; located in cytoplasm; evidence: computational
- phosphoenolpyruvate [in] + lactose [out] <=> pyruvate [in] + lactose 6-phosphate [in] (RXNIX6-22; location: plasma membrane (sensu Gram-positive Bacteria))
   enzyme: predicted transporter of lactose, encoded by lacF-2 (SPD_1048) + lacE-2 (SPD_1047); evidence: computational
- phosphoenolpyruvate [in] + D-mannitol [out] <=> pyruvate [in] + mannitol-1-phosphate [in] (RXNIX6-23; location: plasma membrane (sensu Gram-positive Bacteria))
   enzyme: predicted transporter of MANNITOL, encoded by mtlA2 (SPD_0362) + mtlA (SPD_0360); evidence: computational
- phosphoenolpyruvate [in] + D-mannose [out] => pyruvate [in] + D-mannose [in] (RXNIX6-24; location: plasma membrane (sensu Gram-positive Bacteria))
   enzyme: predicted transporter of D-mannose, encoded by manL (SPD_0264) + manM (SPD_0263); evidence: computational
- phosphoenolpyruvate [in] + lactose [out] <=> pyruvate [in] + lactose 6-phosphate [in] (RXNIX6-5; location: plasma membrane (sensu Gram-positive Bacteria))
   enzyme: PTS system lactose-specific transporter subunit IIBC, encoded by lacE-1 (SPD_0428); located in cytoplasm; evidence: computational
- phosphoenolpyruvate [in] + lactose [out] <=> pyruvate [in] + lactose 6-phosphate [in] (RXNIX6-6; location: plasma membrane (sensu Gram-positive Bacteria))
   enzyme: PTS system lactose-specific transporter subunit IIA, encoded by lacF-1 (SPD_0426); located in cytoplasm; evidence: computational
- phosphoenolpyruvate [in] + cellobiose [out] <=> pyruvate [in] + 6-phospho-β-D-glucosyl-(1,4)-D-glucose [in] (RXNIX6-7; location: plasma membrane (sensu Gram-positive Bacteria))
   enzyme: PTS system cellobiose-specific transporter subunit IIC, encoded by SPD_0424; located in cytoplasm; evidence: computational
- phosphoenolpyruvate [in] + cellobiose [out] <=> pyruvate [in] + 6-phospho-β-D-glucosyl-(1,4)-D-glucose [in] (RXNIX6-8; location: plasma membrane (sensu Gram-positive Bacteria))
   enzyme: cellobiose phosphotransferase system IIC component, encoded by celD (SPD_0283); located in cytoplasm; evidence: computational
- phosphoenolpyruvate [in] + cellobiose [out] <=> pyruvate [in] + 6-phospho-β-D-glucosyl-(1,4)-D-glucose [in] (RXNIX6-9; location: plasma membrane (sensu Gram-positive Bacteria))
   enzyme: cellobiose phosphotransferase system IIA component, encoded by celC (SPD_0281); located in cytoplasm; evidence: computational
- H2O [in] + ATP [in] + Fe3+ [out] => phosphate [in] + ADP [in] + Fe3+ [in] (RXNIX6-14; location: plasma membrane (sensu Gram-positive Bacteria))
   enzyme: iron(III) ABC transporter iron-binding protein, encoded by SPD_0227; located in unknown space; evidence: computational
   enzyme: predicted ABC transporter of Fe3+, encoded by SPD_0224 + SPD_0223; evidence: computational
- H2O [in] + ATP [in] + a maltodextrin [out] => phosphate [in] + ADP [in] + a maltodextrin [in] (RXNIX6-16; location: plasma membrane (sensu Gram-positive Bacteria))
   enzyme: maltose/maltodextrin ABC transporter maltose/maltodextrin-binding protein, encoded by malX (SPD_1934); located in cytoplasm; evidence: computational
   enzyme: predicted ABC transporter of a maltodextrin, encoded by malD (SPD_1936) + malC (SPD_1935); evidence: computational
- H2O [in] + ATP [in] + β-maltose [out] => phosphate [in] + ADP [in] + β-maltose [in] (RXNIX6-17; location: plasma membrane (sensu Gram-positive Bacteria))
   enzyme: maltose/maltodextrin ABC transporter maltose/maltodextrin-binding protein, encoded by malX (SPD_1934); located in cytoplasm; evidence: computational
- H2O [in] + ATP [in] + Mn2+ [out] => phosphate [in] + ADP [in] + Mn2+ [in] (RXNIX6-19; location: plasma membrane (sensu Gram-positive Bacteria))
   enzyme: predicted ABC transporter of MN+2, encoded by psaC (SPD_1462) + psaB (SPD_1461); evidence: computational
- H2O [in] + ATP [in] + putrescine [out] => phosphate [in] + ADP [in] + putrescine [in] (RXNIX6-20; location: plasma membrane (sensu Gram-positive Bacteria))
   enzyme: predicted ABC transporter of spermidine/putrescine, encoded by potA (SPD_1221) + potH (SPD_1220) + potC (SPD_1219) + potD (SPD_1218); evidence: computational
- H2O [in] + ATP [in] + spermidine [out] => phosphate [in] + ADP [in] + spermidine [in] (RXNIX6-21; location: plasma membrane (sensu Gram-positive Bacteria))
   enzyme: predicted ABC transporter of spermidine/putrescine, encoded by potA (SPD_1221) + potH (SPD_1220) + potC (SPD_1219) + potD (SPD_1218); evidence: computational
- H2O [in] + ATP [in] + Co2+ [out] => phosphate [in] + ADP [in] + Co2+ [in] (RXNIX6-25; location: plasma membrane (sensu Gram-positive Bacteria))
   enzyme: predicted ABC transporter of CO+2, encoded by cbiO (SPD_2048) + cbiO (SPD_2047) + SPD_2046; evidence: computational
- H2O [in] + ATP [in] + Zn2+ [out] => phosphate [in] + ADP [in] + Zn2+ [in] (RXNIX6-26; location: plasma membrane (sensu Gram-positive Bacteria))
   enzyme: predicted ABC transporter of ZN+2, encoded by adcC (SPD_1999) + adcB (SPD_1998) + adcA (SPD_1997); evidence: computational
- H2O [in] + ATP [in] + a cation [out] => phosphate [in] + ADP [in] + a cation [in] (RXNIX6-2; location: plasma membrane (sensu Gram-positive Bacteria))
   enzyme: cation-transporting ATPase, E1-E2 family protein, encoded by SPD_1927, SPD_1436, SPD_1383; located in cytoplasm; evidence: computational
- H2O [in] + ATP [in] + an oligopeptide [out] => phosphate [in] + ADP [in] + an oligopeptide [in] (RXNIX6-3; location: plasma membrane (sensu Gram-positive Bacteria))
   enzyme: oligopeptide ABC transporter oligopeptide-binding protein AmiA, encoded by amiA (SPD_1671); located in cell wall; evidence: computational
   enzyme: predicted ABC transporter of an oligopeptide, encoded by SPD_1169 + SPD_1168, amiC (SPD_1670) + amiD (SPD_1669) + amiE (SPD_1668) + amiF (SPD_1667); evidence: computational
   enzyme: oligopeptide ABC transporter oligopeptide-binding protein AliB, encoded by aliB (SPD_1357); located in cell wall; evidence: computational
   enzyme: oligopeptide ABC transporteroligopeptide-binding protein, encoded by SPD_1170; located in cell wall; evidence: computational
   enzyme: oligopeptide ABC transporter oligopeptide-binding protein AliA, encoded by aliA (SPD_0334); located in cell wall; evidence: computational
- H2O [in] + ATP [in] + a standard α amino acid [out] => phosphate [in] + ADP [in] + a standard α amino acid [in] (RXNIX6-4; location: plasma membrane (sensu Gram-positive Bacteria))
   enzyme: amino acid ABC transporter periplasmic amino acid-binding protein, encoded by SPD_0109; located in unknown space; evidence: computational
   enzyme: amino acid ABC transporter ATP-binding protein, encoded by SPD_0108; located in cytoplasm; evidence: computational
   enzyme: predicted ABC transporter of a standard alpha amino acid, encoded by SPD_1330 + SPD_1329 + aatB (SPD_1328), SPD_1290 + SPD_1289, SPD_1099 + SPD_1098, SPD_0720 + SPD_0719, livF (SPD_0656) + livG (SPD_0655) + livM (SPD_0654) + livH (SPD_0653), SPD_0618 + SPD_0617 + SPD_0616, SPD_0530 + SPD_0529 + SPD_0528, SPD_0412 + SPD_0411; evidence: computational
   enzyme: amino acid ABC transporter amino acid-binding protein, encoded by SPD_1226, SPD_0540; located in unknown space; evidence: computational
   enzyme: amino acid or sugar ABC transporter permease, encoded by SPD_0955; located in cytoplasm; evidence: computational
   enzyme: branched-chain amino acid ABC transporter substrate-binding protein, encoded by livJ (SPD_0652); located in unknown space; evidence: computational
   enzyme: polar amino acid ABC transporter ATPase, encoded by SPD_0364; located in unknown space; evidence: computational
- H2O [in] + ATP [in] + a sugar [out] => phosphate [in] + ADP [in] + a sugar [in] (RXNIX6-1; location: plasma membrane (sensu Gram-positive Bacteria))
   enzyme: predicted ABC transporter of a sugar, encoded by SPD_1494 + SPD_1493, SPD_0742 + SPD_0741 + SPD_0740, rafE (SPD_1677) + rafF (SPD_1676) + rafG (SPD_1675); evidence: computational
   enzyme: sugar ABC transporter substrate-binding protein, encoded by SPD_1585; located in unknown space; evidence: computational
   enzyme: sugar ABC transporter sugar-binding protein, encoded by SPD_1495; located in unknown space; evidence: computational
   enzyme: sugar ABC transporter ATP-binding protein, encoded by SPD_1409; located in cytoplasm; evidence: computational
- a protein-Nπ-phospho-L-histidine [in] + sucrose [out] <=> a [protein]-L-histidine [in] + sucrose-6-phosphate [in] (EC 2.7.1.69; SUCROSEPHOSPHO-RXN)
   enzyme: PTS system transporter subunit IIBC, encoded by SPD_1496; located in cytoplasm
   enzyme: PTS system transporter subunit IIABC, encoded by exp5 (SPD_0661); located in cytoplasm
   enzyme: PTS system fructose specific transporter subunit IIABC, encoded by SPD_0773; located in cytoplasm
   enzyme: PTS system beta-glucosides-specific transporter subunit IIABC, encoded by SPD_0502; located in cytoplasm
   enzyme: PTS system, trehalose-specific IIABC components, encoded by SPD_1664; located in cytoplasm
   enzyme: PTS system IIABC components, encoded by SPD_1532; located in cytoplasm
- Mg2+ [out] => Mg2+ [in] (TRANS-RXN-141; location: plasma membrane (sensu Gram-positive Bacteria))
   enzyme: magnesium transporter CorA family protein, encoded by SPD_0175, SPD_1561; located in cytoplasm; evidence: computational
- chloride [out] => chloride [in] (TRANS-RXN-139; location: plasma membrane (sensu Gram-positive Bacteria))
   enzyme: voltage-gated chloride channel family protein, encoded by SPD_1021; located in cytoplasm; evidence: computational
- K+ [out] => K+ [in] (TRANS-RXN-143; location: plasma membrane (sensu Gram-positive Bacteria))
   enzyme: potassium uptake protein, Trk family protein, encoded by SPD_0077, SPD_0076, SPD_0429; located in cytoplasm; evidence: computational
   enzyme: potassium transporter peripheral membrane protein, encoded by trkA (SPD_0430); located in cytoplasm; evidence: computational
- xanthine [out] + H+ [out] => xanthine [in] + H+ [in] (RXN-5076; location: plasma membrane (sensu Gram-positive Bacteria))
   enzyme: xanthine permease, encoded by pbuX (SPD_1629); located in cytoplasm; evidence: computational
- formate [in] + oxalate [out] => formate [out] + oxalate [in] (TRANS-RXNIX6-3; location: plasma membrane (sensu Gram-positive Bacteria))
   enzyme: oxalate/formate antiporter, encoded by SPD_1414; located in cytoplasm; evidence: computational
- H+ [out] + glycerol [out] => H+ [in] + glycerol [in] (TRANS-RXNIX6-5; location: plasma membrane (sensu Gram-positive Bacteria))
   enzyme: glycerol uptake facilitator protein, encoded by glpF (SPD_2011), SPD_1320; located in cytoplasm; evidence: computational
- xanthine [out] + uracil [out] => xanthine [in] + uracil [in] (TRANS-RXNIX6-6; location: plasma membrane (sensu Gram-positive Bacteria))
   enzyme: xanthine/uracil permease family protein, encoded by SPD_0267; located in cytoplasm; evidence: computational
   enzyme: uracil-xanthine permease, encoded by uraA (SPD_1141); located in cytoplasm; evidence: computational
- H+ [out] + a standard α amino acid [out] => H+ [in] + a standard α amino acid [in] (TRANS-RXNIX6-7; location: plasma membrane (sensu Gram-positive Bacteria))
   enzyme: amino acid permease family protein, encoded by SPD_0887; located in cytoplasm; evidence: computational
   enzyme: branched-chain amino acid transport system II carrier protein, encoded by brnQ (SPD_0546); located in cytoplasm; evidence: computational
- H+ [out] + Na+ [out] => H+ [in] + Na+ [in] (TRANS-RXNIX6-8; location: plasma membrane (sensu Gram-positive Bacteria))
   enzyme: sodium-dependent transporter, encoded by SPD_0642; located in cytoplasm; evidence: computational
   enzyme: Na/Pi-cotransporter II-like protein, encoded by SPD_0443; located in cytoplasm; evidence: computational
- Na+ [out] + L-alanine [out] => Na+ [in] + L-alanine [in] (TRANS-RXN-125; location: plasma membrane (sensu Gram-positive Bacteria))
   enzyme: sodium:alanine symporter family protein, encoded by SPD_0372; located in cytoplasm; evidence: computational
- choline [out] => choline [in] (TRANS-RXNIX6-10; location: plasma membrane (sensu Gram-positive Bacteria))
   enzyme: choline transporter, encoded by proV (SPD_1643), proWX (SPD_1642); located in cytoplasm; evidence: computational
- a nicotinamide mononucleotide [out] => a nicotinamide mononucleotide [in] (TRANS-RXNIX6-11; location: plasma membrane (sensu Gram-positive Bacteria))
   enzyme: nicotinamide mononucleotide transporter PnuC, encoded by pnuC (SPD_1640); located in cytoplasm; evidence: computational
- L-threonine [out] => L-threonine [in] (TRANS-RXNIX6-1; location: plasma membrane (sensu Gram-positive Bacteria))
   enzyme: serine/threonine transporter SstT, encoded by SPD_1563; located in cytoplasm; evidence: computational
- L-serine [out] => L-serine [in] (TRANS-RXNIX6-2; location: plasma membrane (sensu Gram-positive Bacteria))
   enzyme: serine/threonine transporter SstT, encoded by SPD_1563; located in cytoplasm; evidence: computational
- a cation [in] => a cation [out] (TRANS-RXNIX6-4; location: plasma membrane (sensu Gram-positive Bacteria))
   enzyme: cation efflux system protein, encoded by SPD_1638; located in cytoplasm; evidence: computational
   enzyme: cation efflux family protein, encoded by SPD_1384; located in cytoplasm; evidence: computational
- a polysaccharide [in] => a polysaccharide [out] (TRANS-RXNIX6-9; location: plasma membrane (sensu Gram-positive Bacteria))
   enzyme: chain length determinant protein/polysaccharide export protein, MPA1 family protein, encoded by cps2C (SPD_0317); located in unknown space; evidence: computational
